Adenosylcobalamin biosynthesis in Lonsdalea quercina

Class: Cofactor biosynthesis. Proteins placed by automatic annotation (unreviewed entries).

Sub-pathway: precorrin-2 from uroporphyrinogen III
Step 1 of 1: uroporphyrinogen-III C-methyltransferase (EC 2.1.1.107); precorrin-2 dehydrogenase (EC 1.3.1.76); sirohydrochlorin ferrochelatase (EC 4.99.1.4). Genes: cysG (SAMN02982996_01415, A0A1H4AFT0)
  uroporphyrinogen III + 2 S-adenosyl-L-methionine = precorrin-2 + 2 S-adenosyl-L-homocysteine + H(+) [RHEA:32459]
  precorrin-2 + NAD(+) = sirohydrochlorin + NADH + 2 H(+) [RHEA:15613]
  siroheme + 2 H(+) = sirohydrochlorin + Fe(2+) [RHEA:24360]
